NAD(+) biosynthesis in Ectothiorhodospira haloalkaliphila

Class: Cofactor biosynthesis. Proteins placed by automatic annotation (unreviewed entries).

Sub-pathway: iminoaspartate from L-aspartate (oxidase route)
Step 1 of 1: L-aspartate oxidase (EC 1.4.3.16). Genes: M911_05180 (W8KHN9)
  L-aspartate + O2 = iminosuccinate + H2O2 [RHEA:25876]

Sub-pathway: nicotinate D-ribonucleotide from quinolinate
Step 1 of 1: nicotinate-nucleotide diphosphorylase (carboxylating) (EC 2.4.2.19). Genes: M911_12720 (W8KS76)
  nicotinate beta-D-ribonucleotide + CO2 + diphosphate = quinolinate + 5-phospho-alpha-D-ribose 1-diphosphate + 2 H(+) [RHEA:12733]

Sub-pathway: deamido-NAD(+) from nicotinate D-ribonucleotide
Step 1 of 1: nicotinate-nucleotide adenylyltransferase (EC 2.7.7.18). Genes: nadD (M911_11560, W8KRT4)
  nicotinate beta-D-ribonucleotide + ATP + H(+) = deamido-NAD(+) + diphosphate [RHEA:22860]

Not placed at a step:
Other members. Genes: M911_01160 (W8KE49)
